A KEGG organism pathway
Organism: Physeter macrocephalus (sperm whale) (Eukaryotes > Animals > Mammals > Artiodactyla)
Derived from the reference map by orthology, which does not show that the pathway is active here.

## Reactions
(Glc)3 (GlcNAc)2 (Man)9 (PP-Dol)1 + Protein asparagine => Dolichyl diphosphate + (Glc)3 (GlcNAc)2 (Man)9 (Asn)1. Protein asparagine + G00008 <=> Dolichyl diphosphate + G00009 (R05976, EC 2.4.99.18). Catalysed by dolichyl-diphosphooligosaccharide---protein glycosyltransferase: STT3B (102973409), STT3A (102988230); dolichyl-diphosphooligosaccharide---protein glycosyltransferase subunit 1 (ribophorin I): RPN1 (102977644); dolichyl-diphosphooligosaccharide---protein glycosyltransferase subunit 2 (ribophorin II): RPN2 (102986611); dolichyl-diphosphooligosaccharide---protein glycosyltransferase subunit DAD1/OST2: DAD1 (102991436); dolichyl-diphosphooligosaccharide---protein glycosyltransferase subunit DDOST/WBP1: DDOST (102993912); dolichyl-diphosphooligosaccharide---protein glycosyltransferase subunit MAGT1/TUSC3: MAGT1 (102977684), TUSC3 (102991262); oligosaccharyltransferase complex subunit OSTC: OSTC (102980316), 102990501, 129392741; transmembrane protein 258: TMEM258 (102989809); dolichyl-diphosphooligosaccharide--protein glycosyltransferase subunit KCP2: KRTCAP2 (102988796).
(GlcNAc)2 (Man)9 (Asn)1 => (GlcNAc)2 (Man)8 (Asn)1. H2O + G00011 <=> D-Mannose + G10694 (R06722, EC 3.2.1.209). Catalysed by endoplasmic reticulum Man9GlcNAc2 1,2-alpha-mannosidase: 102987847, 112065486.
(GlcNAc)2 (Man)8 (Asn)1 => (GlcNAc)2 (Man)5 (Asn)1. G10694 + 3 H2O <=> G00012 + 3 D-Mannose (R12479, EC 3.2.1.113). Catalysed by mannosyl-oligosaccharide alpha-1,2-mannosidase: MAN1A1 (102982982), MAN1C1 (102991760), MAN1A2 (102996939).
(GlcNAc)2 (Man)5 (Asn)1 => (GlcNAc)3 (Man)5 (Asn)1. UDP-N-acetyl-D-glucosamine + G00012 <=> UDP + G00013 (R05983, EC 2.4.1.101). Catalysed by alpha-1,3-mannosyl-glycoprotein beta-1,2-N-acetylglucosaminyltransferase: MGAT1 (102996609).
(GlcNAc)3 (Man)5 (Asn)1 => (GlcNAc)3 (Man)3 (Asn)1. G00013 + 2 H2O <=> G00014 + 2 alpha-D-Mannose (R05984, EC 3.2.1.114). Catalysed by alpha-mannosidase II: MAN2A2 (102974194), MAN2A1 (102974411).
(GlcNAc)3 (Man)3 (Asn)1 => (GlcNAc)4 (Man)3 (Asn)1. UDP-N-acetyl-D-glucosamine + G00014 <=> UDP + G00015 (R05985, EC 2.4.1.143). Catalysed by alpha-1,6-mannosyl-glycoprotein beta-1,2-N-acetylglucosaminyltransferase: MGAT2 (102976694).
(GlcNAc)4 (Man)3 (Asn)1 => Core fucose. GDP-L-fucose + G00015 <=> GDP + Core fucose (R05988, EC 2.4.1.68). Catalysed by glycoprotein 6-alpha-L-fucosyltransferase: FUT8 (102986681).
Core fucose => (Gal)2 (GlcNAc)4 (LFuc)1 (Man)3 (Asn)1. 2 UDP-D-galactose + Core fucose <=> 2 UDP + G00017 (R05989, EC 2.4.1.38). Catalysed by beta-1,4-galactosyltransferase 1: B4GALT1 (102981888); beta-1,4-galactosyltransferase 2: B4GALT2 (102991108); beta-1,4-galactosyltransferase 3: B4GALT3 (102991770).
(GlcNAc)3 (Man)3 (Asn)1 => (GlcNAc)3 (LFuc)1 (Man)3 (Asn)1. GDP-L-fucose + G00014 <=> GDP + G10770 (R09319, EC 2.4.1.68). Catalysed by glycoprotein 6-alpha-L-fucosyltransferase: FUT8.
(Gal)1 (GlcNAc)3 (LFuc)1 (Man)3 (Asn)1 => (Gal)1 (GlcNAc)2 (LFuc)1 (Man)3 (Asn)1. G13057 + H2O <=> N-Acetyl-D-glucosamine + G13058 (R09323, EC 3.2.1.52). Catalysed by hexosaminidase: HEXD (102974847).
UDP-N-acetyl-D-glucosamine + N-Acetyl-D-glucosaminyldiphosphodolichol <=> UDP + N,N'-Chitobiosyldiphosphodolichol (R05970, EC 2.4.1.141). Catalysed by beta-1,4-N-acetylglucosaminyltransferase: ALG13 (102995480); beta-1,4-N-acetylglucosaminyltransferase: ALG14 (102985264).
GDP-D-mannose + N,N'-Chitobiosyldiphosphodolichol <=> GDP + G00003 (R05972, EC 2.4.1.142). Catalysed by beta-1,4-mannosyltransferase: ALG1 (102995349).
GDP-D-mannose + G00003 <=> GDP + G00004 (R05973, EC 2.4.1.132). Catalysed by alpha-1,3/alpha-1,6-mannosyltransferase: ALG2 (102982177).
UDP-N-acetyl-D-glucosamine + G00015 <=> UDP + G00020 (R05987, EC 2.4.1.145). Catalysed by alpha-1,3-mannosylglycoprotein beta-1,4-N-acetylglucosaminyltransferase A/B: MGAT4D (102973783), MGAT4A (102990270), MGAT4B (102993162).
G00005 + GDP-D-mannose <=> G10526 + GDP (R06127, EC 2.4.1.131). Catalysed by alpha-1,2-mannosyltransferase: ALG11 (102994987).
G10526 + GDP-D-mannose <=> G00006 + GDP (R06128, EC 2.4.1.131). Catalysed by alpha-1,2-mannosyltransferase: ALG11.
GDP-D-mannose + G00004 <=> GDP + G00005 (R06238, EC 2.4.1.257). Catalysed by alpha-1,3/alpha-1,6-mannosyltransferase: ALG2.
Dolichyl phosphate D-mannose + G00006 <=> Dolichyl phosphate + G10595 (R06258, EC 2.4.1.258). Catalysed by alpha-1,3-mannosyltransferase: ALG3 (102996118).
Dolichyl phosphate D-mannose + G10596 <=> Dolichyl phosphate + G10597 (R06260, EC 2.4.1.260). Catalysed by alpha-1,6-mannosyltransferase: ALG12 (102975935).
Dolichyl phosphate D-mannose + G10597 <=> Dolichyl phosphate + G00007 (R06261, EC 2.4.1.261). Catalysed by alpha-1,2-mannosyltransferase: ALG9 (102993135).

## Interactions and regulation (reference wiring, genes placed by orthology)
Key: -> activation, -| inhibition, => induced expression, =| repressed expression, --- binding, -+- dissociation, ..> indirect effect, -/- lost interaction, ... state change.
102987847 [MAN1B]/112065486 [MAN1B] is linked to MAN1A1/MAN1C1/MAN1A2 (relation type not given)
MAN1A1/MAN1C1/MAN1A2 is linked to MGAT1 (relation type not given)
MGAT1 is linked to MAN2A2/MAN2A1 (relation type not given)
MAN2A2/MAN2A1 is linked to MGAT2 (relation type not given)

## Other genes on the map
ST3GAL3 (102989838): CMP-N-acetylneuraminate-beta-1,4-galactoside alpha-2,3-sialyltransferase isoform X1 [K00781; EC 2.4.3.6]
B4GALNT3 (129391883): beta-1,4-N-acetylgalactosaminyltransferase 3 [K09656; EC 2.4.1.244]
B4GALNT4 (102994651): N-acetyl-beta-glucosaminyl-glycoprotein 4-beta-N-acetylgalactosaminyltransferase 1 [K09657; EC 2.4.1.244]
CHST8 (102981466): carbohydrate 4-sulfotransferase 8 [K09672; EC 2.8.2.-]
CHST9 (102982486): carbohydrate 4-sulfotransferase 9 [K09673; EC 2.8.2.-]
HEXA (102981971): beta-hexosaminidase subunit alpha [K12373; EC 3.2.1.52]
HEXB (102989369): beta-hexosaminidase subunit beta isoform X1 [K12373; EC 3.2.1.52]
MGAT4C (102984869): alpha-1,3-mannosyl-glycoprotein 4-beta-N-acetylglucosaminyltransferase C [K13748; EC 2.4.1.201, 2.4.1.145]

This pathway is Various types of N-glycan biosynthesis - Physeter macrocephalus (sperm whale).
KEGG pathway pcad00513
Class: Metabolism > Glycan biosynthesis and metabolism

## Modules complete in this genome
N-glycosylation by oligosaccharyltransferase (M00072)
